Organism: Homo sapiens

Components:
1. HGF (Hepatocyte growth factor, UniProt P14210)
2. SDHB (Succinate dehydrogenase [ubiquinone] iron-sulfur subunit, mitochondrial, UniProt P21912)

hu.MAP: huMAP3_03107.1
Evidence: machine learning method evidence used in automatic assertion (ECO:0008004)

Complex: Predicted complex HGF-SDHB
Complex Portal accession: CPX-16216